Malonyl-CoA biosynthesis in Echinicola soli

Class: Lipid metabolism. Proteins placed by automatic annotation (unreviewed entries).

Sub-pathway: malonyl-CoA from acetyl-CoA
Step 1 of 1: biotin carboxylase (EC 6.3.4.14). Genes: accC (FKX85_00945, A0A514CCZ4)
  N(6)-biotinyl-L-lysyl-[protein] + hydrogencarbonate + ATP = N(6)-carboxybiotinyl-L-lysyl-[protein] + ADP + phosphate + H(+) [RHEA:13501]
Step 1 of 1: acetyl-CoA carboxytransferase (EC 2.1.3.15). Genes: accD (FKX85_03445, A0A514CE87), accA (FKX85_16790, A0A514CLD3)
  N(6)-carboxybiotinyl-L-lysyl-[protein] + acetyl-CoA = N(6)-biotinyl-L-lysyl-[protein] + malonyl-CoA [RHEA:54728]
